Fatty acid oxidation in Burkholderia cenocepacia MC0 3
Subsystem of AGORA2 Burkholderia cenocepacia MC0 3, a genome-scale metabolic model of Burkholderia cenocepacia MC0 3, version 2.01. It holds 35 reactions and 61 genes.

1. acetyl-CoA C-acyltransferase (butanoyl-CoA) (r), EC 2.3.1.16
   Acetyl-CoA + Butanoyl-CoA <=> 3-Oxohexanoyl-CoA + CoA  (cytosol)
   Genes: (BCENMC03_RS33570 or BCENMC03_RS09135 or BCENMC03_RS33865 or WP_012337296.1 or WP_012337245.1 or BCENMC03_RS14100 or BCENMC03_RS09700 or BCENMC03_RS13915 or BCENMC03_RS34160) or (WP_012337363.1 or BCENMC03_RS14100 or BCENMC03_RS34160 or WP_011549703.1 or BCENMC03_RS33570 or pcaF [WP_012327842.1] or WP_012337192.1 or BCENMC03_RS09135 or BCENMC03_RS33865 or WP_012329224.1 or BCENMC03_RS24605 or WP_012328687.1 or BCENMC03_RS13915 or BLS50_RS10985 [WP_006477849.1] or BCENMC03_RS19600 or BCENMC03_RS34495 or WP_011546836.1)

2. acetyl-CoA C-acyltransferase (hexanoyl-CoA) (r), EC 2.3.1.16
   Acetyl-CoA + Hexanoyl-CoA (n-C6:0CoA) <=> 3-Oxooctanoyl-CoA + CoA  (cytosol)
   Genes: BCENMC03_RS09700 or BCENMC03_RS13915 or BCENMC03_RS34160 or BCENMC03_RS14100 or BCENMC03_RS09135 or BCENMC03_RS33865 or WP_012337296.1 or WP_012337245.1 or BCENMC03_RS33570

3. acetyl-CoA C-acyltransferase (octanoyl-CoA) (r), EC 2.3.1.16
   Acetyl-CoA + Octanoyl-CoA (n-C8:0CoA) <=> 3-Oxodecanoyl-CoA + CoA  (cytosol)
   Genes: BCENMC03_RS34160 or BCENMC03_RS13915 or BCENMC03_RS09700 or BCENMC03_RS14100 or BCENMC03_RS33865 or WP_012337296.1 or WP_012337245.1 or BCENMC03_RS09135 or BCENMC03_RS33570

4. acetyl-CoA C-acyltransferase (decanoyl-CoA) (r), EC 2.3.1.16
   Acetyl-CoA + Decanoyl-CoA (n-C10:0CoA) <=> 3-Oxododecanoyl-CoA + CoA  (cytosol)
   Genes: BCENMC03_RS14100 or BCENMC03_RS13915 or BCENMC03_RS09700 or BCENMC03_RS34160 or BCENMC03_RS33570 or WP_012337245.1 or WP_012337296.1 or BCENMC03_RS33865 or BCENMC03_RS09135

5. acetyl-CoA C-acyltransferase (dodecanoyl-CoA) (r), EC 2.3.1.16
   Acetyl-CoA + Dodecanoyl-CoA (n-C12:0CoA) <=> 3-Oxotetradecanoyl-CoA + CoA  (cytosol)
   Genes: WP_012337245.1 or WP_012337296.1 or BCENMC03_RS33865 or BCENMC03_RS09135 or BCENMC03_RS33570 or BCENMC03_RS34160 or BCENMC03_RS13915 or BCENMC03_RS09700 or BCENMC03_RS14100

6. acetyl-CoA C-acyltransferase (tetradecanoyl-CoA) (r), EC 2.3.1.16
   Acetyl-CoA + Tetradecanoyl-CoA (n-C14:0CoA) <=> 3-oxopalmitoyl-CoA(4-) + CoA  (cytosol)
   Genes: BCENMC03_RS14100 or BCENMC03_RS34160 or BCENMC03_RS13915 or BCENMC03_RS09700 or BCENMC03_RS33570 or WP_012337296.1 or WP_012337245.1 or BCENMC03_RS33865 or BCENMC03_RS09135

7. O-Acylcarnitine acylhydrolase
   H2O + O-Acylcarnitine <=> R total + L-Carnitine + H+  (cytosol)
   Genes: WP_012328083.1

8. Carnitine:NAD+ 3-oxidoreductase
   L-Carnitine + NAD+ <=> 3-Dehydrocarnitine + H+ + NADH  (cytosol)
   Genes: BCENMC03_RS26245

9. Acetyl Coenzyme A Carboxylase, EC 6.4.1.2
   Acetyl-CoA + ATP + Bicarbonate => ADP + H+ + Malonyl-CoA + phosphate  (cytosol)
   Genes: BCENMC03_RS14950 or BCENMC03_RS14945

10. Malonyl Coenzyme A-Acp Transacylase, EC 2.3.1.85
   acyl carrier protein + Malonyl-CoA <=> CoA + Malonyl-[acyl-carrier protein]  (cytosol)
   Genes: WP_012328149.1 or BCENMC03_RS06345 or BCENMC03_RS05505

11. acetyl-[acyl-carrier-protein]: malonateS-[acyl-carrier-protein]transferase
   Malonate + Acetyl-ACP <=> Acetate + Malonyl-[acyl-carrier protein]  (cytosol)
   Genes: WP_012328645.1 or WP_011694774.1 or WP_012338605.1

12. Acylcoa Hydrolase, Cis, Cis-11, 14-Eicosadienoyl Coenzyme A
   cis,cis-11,14-eicosadienoyl-CoA + H2O => CoA + Cis,Cis-11,14-Eicosadienoic Acid + H+  (cytosol)
   Genes: BCENMC03_RS13325 or WP_012329134.1

13. (13Z,16Z)-Docosadi-13,16-enoyl-CoA hydrolase
   (13Z,16Z)-Docosadi-13,16-enoyl-CoA + H2O <=> CoA + 13,16-Docosadienoic acid + 2 H+  (cytosol)
   Genes: BCENMC03_RS13325 or WP_012329134.1

14. fatty-acyl-ACP hydrolase, EC 3.1.2.21
   H2O + Octanoyl-ACP (n-C8:0ACP) => acyl carrier protein + H+ + octanoate (n-C8:0)  (cytosol)
   Genes: BCENMC03_RS13325 or WP_012329134.1

15. Acetyl Coenzyme A Acp Transacylase, EC 2.3.1.38
   acyl carrier protein + Acetyl-CoA <=> Acetyl-ACP + CoA  (cytosol)
   Genes: ((BCENMC03_RS05500 or BCENMC03_RS21535) and BCENMC03_RS05520) or WP_012339764.1

16. fatty-acyl-ACP hydrolase
   Decanoyl-ACP (n-C10:0ACP) + H2O <=> acyl carrier protein + caprate + H+  (cytosol)
   Genes: BCENMC03_RS13325 or WP_012329134.1

17. fatty-acid-CoA thioesterase (hexadecanoate), EC 3.1.2.2, 3.1.2.22
   H2O + Palmitoyl-CoA (n-C16:0CoA) => CoA + H+ + Hexadecanoate (n-C16:0)  (cytosol)
   Genes: WP_012339560.1 or BCENMC03_RS07325

18. Palmitaldehyde:NAD+ oxidoreductase
   H2O + hexadecanal + NAD+ <=> 2 H+ + Hexadecanoate (n-C16:0) + NADH  (cytosol)
   Genes: WP_012337381.1

19. fatty-acid-CoA thioesterase (octadecanoate), EC 3.1.2.2
   H2O + Stearoyl-CoA (n-C18:0CoA) => CoA + H+ + octadecanoate (n-C18:0)  (cytosol)
   Genes: BCENMC03_RS07325 or WP_012339560.1

20. fatty-acid-CoA thioesterase (octadecenoate)
   H2O + Octadecenoyl-CoA (n-C18:1CoA) => CoA + H+ + octadecenoate (n-C18:1)  (cytosol)
   Genes: BCENMC03_RS07325 or WP_012339560.1

21. (3S)-3-Hydroxyacyl-CoA:NAD+ oxidoreductase
   (S)-3-Hydroxyacyl-CoA + NAD+ <=> 3-Oxoacyl-CoA + H+ + NADH  (cytosol)
   Genes: WP_012328223.1 or WP_012329206.1 or BCENMC03_RS26245 or BCENMC03_RS06290 or WP_012339869.1 or BCENMC03_RS33565 or WP_012329286.1 or BCENMC03_RS13920 or BCENMC03_RS14640 or WP_012337360.1 or WP_012328689.1 or BCENMC03_RS09710

22. (3R)-3-Hydroxyacyl-CoA:NADP+ oxidoreductase
   NADP+ + (R)-3-Hydroxyacyl-CoA <=> 3-Oxoacyl-CoA + H+ + NADPH  (cytosol)
   Genes: BCENMC03_RS32115 or BCENMC03_RS14095 or BCENMC03_RS09130

23. (S)-3-Hydroxybutanoyl-CoA:NADP+ oxidoreductase
   3-Hydroxybutanoyl-CoA + NADP+ <=> Acetoacetyl-CoA + 2 H+ + NADPH  (cytosol)
   Genes: WP_012338639.1 or BLS50_RS28015 [WP_011547128.1] or WP_012337246.1 or BCENMC03_RS33870 or BCENMC03_RS19660 or BCENMC03_RS26245

24. Palmitoyl Coenzyme A Hydrolase, EC 3.1.2.2
   H2O + alpha-Linolenoyl-CoA => CoA + H+ + alpha-linolenate  (cytosol)
   Genes: BCENMC03_RS07325 or WP_012339560.1

25. Palmitoyl Coenzyme A Hydrolase, EC 3.1.2.2
   H2O + timnodonyl coenzyme A => CoA + H+ + timnodonic acid C20:5, n-3  (cytosol)
   Genes: WP_012339560.1 or BCENMC03_RS07325

26. Palmitoyl Coenzyme A Hydrolase, EC 3.1.2.2
   clupanodonyl CoA + H2O => clupanodonic acid + CoA + H+  (cytosol)
   Genes: WP_012329134.1 or BCENMC03_RS13325

27. Palmitoyl Coenzyme A Hydrolase, EC 3.1.2.2
   cervonyl coenzyme A + H2O => CoA + cervonic acid, C22:6 n-3 + H+  (cytosol)
   Genes: WP_012339560.1 or BCENMC03_RS07325

28. Palmitoyl Coenzyme A Hydrolase, EC 3.1.2.2
   11Z,14Z,17Z-Eicosatrienoyl Coenzyme A + H2O => 11,14,17-Eicosatrienoic acid + CoA + H+  (cytosol)
   Genes: BCENMC03_RS13325 or WP_012329134.1

29. Palmitoyl Coenzyme A Hydrolase, EC 3.1.2.2
   H2O + linoleic coenzyme A => CoA + H+ + linoleate  (cytosol)
   Genes: WP_012339560.1 or BCENMC03_RS07325

30. Palmitoyl Coenzyme A Hydrolase, EC 3.1.2.2
   H2O + gamma-linolenoyl-CoA(4-) => CoA + H+ + gamma-linolenate  (cytosol)
   Genes: WP_012339560.1 or BCENMC03_RS07325

31. Palmitoyl Coenzyme A Hydrolase, EC 3.1.2.2
   dihomo-gamma-linolenyl coenzyme A + H2O => CoA + dihomo-gamma-linolenic acid (n-6) + H+  (cytosol)
   Genes: BCENMC03_RS07325 or WP_012339560.1

32. Palmitoyl Coenzyme A Hydrolase, EC 3.1.2.2
   arachidonoyl-CoA(4-) + H2O => arachidonate + CoA + H+  (cytosol)
   Genes: WP_012339560.1 or BCENMC03_RS07325

33. Palmitoyl Coenzyme A Hydrolase, EC 3.1.2.2
   adrenyl coenzyme A + H2O => adrenic acid + CoA + H+  (cytosol)
   Genes: WP_012329134.1 or BCENMC03_RS13325

34. (9Z,11E,15Z)-(13S)-hydroperoxyoctadeca-9,11,15-trienoate 12,13-hydro-lyase [(9Z,15Z)-(13S)-12,13-epoxyoctadeca-9,11,15-trienoate... <Preview truncated at 128 characters>
   (9Z,11E,14Z)-(13S)-13-Hydroperoxyoctadeca-9,11,14-trienoic acid <=> (9Z,15Z)-(13S)-12,13-Epoxyoctadeca-9,11,15-trienoic acid + H2O  (cytosol)
   Genes: WP_012327594.1

35. Palmitoyl-CoA:retinol O-acyltransferase
   O2 + Palmitoyl-CoA (n-C16:0CoA) + All-trans-Retinol => Retinyl Palmitate + CoA + H2O  (cytosol)
   Genes: WP_006480840.1 or BCENMC03_RS27125